L-proline biosynthesis in Methanobacterium paludis

Class: Amino-acid biosynthesis. Proteins placed by automatic annotation (unreviewed entries).

Sub-pathway: L-proline from L-glutamate 5-semialdehyde
Step 1 of 1: pyrroline-5-carboxylate reductase (EC 1.5.1.2). Genes: proC (MSWAN_2208, F6D4H6)
  L-proline + NAD(+) = (S)-1-pyrroline-5-carboxylate + NADH + 2 H(+) [RHEA:14105]
  L-proline + NADP(+) = (S)-1-pyrroline-5-carboxylate + NADPH + 2 H(+) [RHEA:14109]
